# Multi-process regulation > phosphatidylinositol and inositol phosphate system > biosynthesis > phosphatidylinositol kinase activities > phosphatidylinositol 3,5-bisphosphate biosynthesis scaffold protein (VAC14)

Organism: Eragrostis curvula
Source: MapMan bin assignment (PLAZA 5.0)

Genes assigned to this bin (1):
- EJB05_07483

Identifier: 27.5.1.4.5
Parent bin: Multi-process regulation > phosphatidylinositol and inositol phosphate system > biosynthesis > phosphatidylinositol kinase activities
